PRC2 methylates histones and DNA

Organism: Mus musculus
Source: Reactome R-MMU-212300; GO: negative regulation of gene expression, epigenetic (GO:0045814)

Inferred computationally, by protein orthology, from the curated human pathway; names of forms and residue numbers follow that pathway's proteins.

References, PMID: 21941108, 23473600, 24096405, 21248841, 18974828, 19738629

Part of: Epigenetic regulation of gene expression

Steps, following the curated links (steps without a link are placed after those that make their inputs):

Step 1: PRC2 recruits DNA methyltransferases
Reaction: DNMT1,3A,3B + PRC2 Core:Chromatin → DNMT1,3A,3B:PRC2:Chromatin
Takes place in: nucleoplasm
Where:
  DNMT1,3A,3B = any of DNMT3A, DNMT3B, DNMT1
  PRC2 Core:Chromatin = complex of Chromatin, PRC2 (EZH2) Core
  Chromatin = complex of DNA, Nucleosome
  Nucleosome = complex of 2 Histone H3, 2 Hist1h4a (H4c1), 2 Histone H2B, 2 Histone H2A
  Histone H3 = any of Hist1h3a (H3c1), H3c4 (H3c2)(1-136), H3f3a (H3-3a)
  Histone H2B = any of Homologues of HIST3H2BB, Hist1h2ba (H2bc1), Hist1h2bh (H2bc9), Homologues of HIST1H2BL, Hist2h2bb (H2bc18), Hist1h2bc (H2bc4), Hist2h2be (H2bc21)
  Homologues of HIST3H2BB = any of Hist3h2bb (H2bc26), Hist3h2ba (H2bc27)
  Homologues of HIST1H2BL = any of Hist1h2bf (H2bc7), Hist1h2bb (H2bc3), Hist1h2bk (H2bc12), Hist1h2bp (H2bc22)
  Histone H2A = any of Homologues of H2AFB1, Homologues of HIST1H2AB, Hist1h2ad (H2ac7), H2ac1, Hist2h2aa1, Hist2h2ac (H2ac20), H2afj (H2aj), H2az2, H2afx (H2ax)
  Homologues of H2AFB1 = any of H2ab1, H2ab3, H2ab2
  Homologues of HIST1H2AB = any of Hist1h2ab (H2ac4), Hist1h2ac (H2ac6), Hist1h2ae (H2ac8), Hist1h2ag (H2ac11), Hist1h2ai (H2ac13), Hist1h2an (H2ac22), Hist1h2ao (H2ac23), Hist1h2ap, Hist1h2af (H2ac10), H2ac12, Hist1h2ak (H2ac15)
  PRC2 (EZH2) Core = complex of SUZ12, RBBP4,7, EED, Ezh2
  RBBP4,7 = any of Rbbp4, RBBP7
  DNMT1,3A,3B:PRC2:Chromatin = complex of DNMT1,3A,3B, PRC2 Core:Chromatin
References, PMID: 16357870
Followed by: step 2

Step 2: DNMT1,3A,3B:PRC2 methylates cytosine and histone H3
Reaction: 4 SAM + DNMT1,3A,3B:PRC2:Chromatin → 4 SAH + DNMT1,3A,3B:PRC2:Chromatin (5-mC, H3K27me3)
Takes place in: nucleoplasm
Catalysed by: DNMT1,3A,3B:PRC2:Chromatin, methyltransferase activity (EC 2.1.1)
Where:
  SAM = S-adenosyl-L-methionine zwitterion
  SAH = S-adenosyl-L-homocysteine zwitterion
  DNMT1,3A,3B:PRC2:Chromatin (5-mC, H3K27me3) = complex of DNMT1,3A,3B, PRC2:Chromatin (5-methylcytosine, H3K27me3)
  PRC2:Chromatin (5-methylcytosine, H3K27me3) = complex of PRC2 (EZH2) Core, Chromatin with hemimethylC, H3K27me3
  Chromatin with hemimethylC, H3K27me3 = complex of hemimethylated DNA, Nucleosome with H3K27me3
  Nucleosome with H3K27me3 = complex of 2 Hist1h4a (H4c1), 2 Histone H2B, 2 Histone H3 (H3K27me3), 2 Histone H2A
  Histone H3 (H3K27me3) = any of Me3K28-H3f3a (H3-3a), Me3K28-Hist1h3a (H3c1), Me3K28-Hist1h3b (H3c2)
  Me3K28-H3f3a (H3-3a): with N6,N6,N6-trimethyl-L-lysine at 28
  Me3K28-Hist1h3a (H3c1): with N6,N6,N6-trimethyl-L-lysine at 28
  Me3K28-Hist1h3b (H3c2): with N6,N6,N6-trimethyl-L-lysine at 28
References, PMID: 12435631, 24074865, 23326524, 11005794, 16357870, 8293469, 22466170

Step 3: PRC2 trimethylates histone H3 at lysine-27
Reaction: 3 SAM + PRC2:Chromatin → PRC2:Chromatin (H3K27me3) + 3 SAH
Takes place in: nucleoplasm
Catalysed by: PRC2:Chromatin, protein-lysine N-methyltransferase activity (active unit: Ezh2) (EC 2.1.1)
Negative regulators: EZHIP:PRC2:Chromatin
Where:
  PRC2:Chromatin = complex of PRC2, Chromatin
  PRC2 = any of PRC2 (EZH2) Core, PRC2 (EZH2) Core:AEBP2, PRC2:JARID2:MTF2, PRC2:PHF1, PRC2:PHF19, PRC2 (EZH1) core:AEBP2, PRC2 (EZH1) core
  PRC2 (EZH2) Core:AEBP2 = complex of PRC2 (EZH2) Core, AEBP2
  PRC2:JARID2:MTF2 = complex of JARID2, MTF2, PRC2 (EZH2) Core
  PRC2:PHF1 = complex of PRC2 (EZH2) Core, PHF1
  PRC2:PHF19 = complex of PHF19, PRC2 (EZH2) Core
  PRC2 (EZH1) core:AEBP2 = complex of PRC2 (EZH1) core, AEBP2
  PRC2 (EZH1) core = complex of EZH1, Rbbp4, SUZ12, EED
  PRC2:Chromatin (H3K27me3) = complex of Chromatin with trimethylated H3K27, PRC2
  Chromatin with trimethylated H3K27 = complex of DNA, Nucleosome with H3K27me3
  EZHIP:PRC2:Chromatin = complex of EZHIP, PRC2:Chromatin
References, PMID: 16431907, 12435631, 30923826, 15099518, 31086175, 22323599, 23679895, 12351676, 19026781, 16267050

Genes (51): Aebp2, Dnmt1, Dnmt3a, Dnmt3b, Eed, Ezh1, Ezh2, Ezhip, H2ab1, H2ab2, H2ab3, H2ac1, H2ac10, H2ac11, H2ac12, H2ac13, H2ac15, H2ac20, H2ac22, H2ac23, H2ac4, H2ac6, H2ac7, H2ac8, H2aj, H2ax, H2az2, H2bc1, H2bc12, H2bc18, H2bc21, H2bc22, H2bc26, H2bc27, H2bc3, H2bc4, H2bc7, H2bc9, H3-3a, H3c1, H3c2, H4c1, Hist1h2ap, Hist2h2aa1, Jarid2, Mtf2, Phf1, Phf19, Rbbp4, Rbbp7, Suz12